# Citrate cycle (TCA cycle) - Algicella marina
KEGG pathway amaq00020
Organism: Algicella marina (Prokaryotes > Bacteria > Alphaproteobacteria > Algicella)
Projected from a reference pathway through KEGG orthologs, so not all of it need apply to this organism.
Class: Metabolism > Carbohydrate metabolism

The citrate cycle (TCA cycle, Krebs cycle) is an important aerobic pathway for the final steps of the oxidation of carbohydrates and fatty acids. The cycle starts with acetyl-CoA, the activated form of acetate, derived from glycolysis and pyruvate oxidation for carbohydrates and from beta oxidation of fatty acids. The two-carbon acetyl group in acetyl-CoA is transferred to the four-carbon compound of oxaloacetate to form the six-carbon compound of citrate. In a series of reactions two carbons in citrate are oxidized to CO2 and the reaction pathway supplies NADH for use in the oxidative phosphorylation and other metabolic processes. The pathway also supplies important precursor metabolites including 2-oxoglutarate. At the end of the cycle the remaining four-carbon part is transformed back to oxaloacetate. According to the genome sequence data, many organisms seem to lack genes for the full cycle, but contain genes for specific segments.

Citrate cycle (TCA cycle, Krebs cycle) (module M00009, complete in this genome):
1) Acetyl-CoA + Oxaloacetate <=> Citrate. Citrate + CoA <=> Acetyl-CoA + H2O + Oxaloacetate (R00351, EC 2.3.3.1, 2.3.3.5). Catalysed by citrate synthase: GO499_01020, GO499_05710; 2-methylcitrate synthase: GO499_06620.
2) Citrate <=> Isocitrate. Citrate <=> cis-Aconitate + H2O (R01325, EC 4.2.1.3). Catalysed by aconitate hydratase 2 / 2-methylisocitrate dehydratase: GO499_03970; aconitate hydratase A / 2-methylisocitrate dehydratase: acnA (GO499_02645). Then: Isocitrate <=> cis-Aconitate + H2O (R01900, EC 4.2.1.3). Catalysed by aconitate hydratase 2 / 2-methylisocitrate dehydratase: GO499_03970; aconitate hydratase A / 2-methylisocitrate dehydratase: acnA. Alternatively: Citrate <=> Isocitrate (R01324, EC 4.2.1.3). Catalysed by aconitate hydratase 2 / 2-methylisocitrate dehydratase: GO499_03970; aconitate hydratase A / 2-methylisocitrate dehydratase: acnA.
3) Isocitrate => 2-Oxoglutarate. Isocitrate + NADP+ <=> Oxalosuccinate + NADPH + H+ (R01899, EC 1.1.1.42). Catalysed by isocitrate dehydrogenase: GO499_06465, GO499_08165. Then: Oxalosuccinate <=> 2-Oxoglutarate + CO2 (R00268, EC 1.1.1.42). Catalysed by isocitrate dehydrogenase: GO499_06465, GO499_08165. Alternatively: Isocitrate + NADP+ <=> 2-Oxoglutarate + CO2 + NADPH + H+ (R00267, EC 1.1.1.42). Catalysed by isocitrate dehydrogenase: GO499_06465, GO499_08165.
4) 2-Oxoglutarate + Enzyme N6-(lipoyl)lysine => [Dihydrolipoyllysine-residue succinyltransferase] S-succinyldihydrolipoyllysine. 2-Oxoglutarate + Thiamin diphosphate <=> 3-Carboxy-1-hydroxypropyl-ThPP + CO2 (R00621, EC 1.2.4.2). Catalysed by 2-oxoglutarate dehydrogenase E1 component: GO499_14390. Then: 3-Carboxy-1-hydroxypropyl-ThPP + Enzyme N6-(lipoyl)lysine <=> [Dihydrolipoyllysine-residue succinyltransferase] S-succinyldihydrolipoyllysine + Thiamin diphosphate (R03316, EC 1.2.4.2). Catalysed by 2-oxoglutarate dehydrogenase E1 component: GO499_14390. Alternatively: 2-Oxoglutarate + Enzyme N6-(lipoyl)lysine <=> [Dihydrolipoyllysine-residue succinyltransferase] S-succinyldihydrolipoyllysine + CO2 (R01700, EC 1.2.4.2). Catalysed by 2-oxoglutarate dehydrogenase E1 component: GO499_14390.
5) [Dihydrolipoyllysine-residue succinyltransferase] S-succinyldihydrolipoyllysine <=> Succinyl-CoA + Enzyme N6-(dihydrolipoyl)lysine. Succinyl-CoA + Enzyme N6-(dihydrolipoyl)lysine <=> CoA + [Dihydrolipoyllysine-residue succinyltransferase] S-succinyldihydrolipoyllysine (R02570, EC 2.3.1.61). Catalysed by 2-oxoglutarate dehydrogenase E2 component (dihydrolipoamide succinyltransferase): odhB (GO499_14395).
6) Enzyme N6-(dihydrolipoyl)lysine <=> Enzyme N6-(lipoyl)lysine. Enzyme N6-(dihydrolipoyl)lysine + NAD+ <=> Enzyme N6-(lipoyl)lysine + NADH + H+ (R07618, EC 1.8.1.4). Catalysed by dihydrolipoyl dehydrogenase: lpdA (GO499_05375), GO499_14405.
7) Succinyl-CoA <=> Succinate. ATP + Succinate + CoA <=> ADP + Orthophosphate + Succinyl-CoA (R00405, EC 6.2.1.5). Catalysed by succinyl-CoA synthetase alpha subunit: sucD (GO499_02830), sucD (GO499_14380); succinyl-CoA synthetase beta subunit: sucC (GO499_14370).
8) Succinate <=> Fumarate. Quinone + Succinate <=> Hydroquinone + Fumarate (R02164, EC 1.3.5.1). Catalysed by succinate dehydrogenase flavoprotein subunit: GO499_14320; succinate dehydrogenase iron-sulfur subunit: sdhB (GO499_14305); succinate dehydrogenase cytochrome b subunit: sdhC (GO499_14330); succinate dehydrogenase membrane anchor subunit: sdhD (GO499_14325).
9) Fumarate <=> (S)-Malate. (S)-Malate <=> Fumarate + H2O (R01082, EC 4.2.1.2). Catalysed by fumarate hydratase, class II: fumC (GO499_05000).
10) (S)-Malate <=> Oxaloacetate. (S)-Malate + NAD+ <=> Oxaloacetate + NADH + H+ (R00342, EC 1.1.1.37). Catalysed by malate dehydrogenase: mdh (GO499_14365).

Pyruvate oxidation, pyruvate => acetyl-CoA (module M00307, complete in this genome):
1) Pyruvate + Thiamin diphosphate => 2-(alpha-Hydroxyethyl)thiamine diphosphate. Pyruvate + Thiamin diphosphate <=> 2-(alpha-Hydroxyethyl)thiamine diphosphate + CO2 (R00014, EC 1.2.4.1). Catalysed by pyruvate dehydrogenase E1 component subunit alpha: pdhA (GO499_04870); pyruvate dehydrogenase E1 component subunit beta: GO499_04865; pyruvate dehydrogenase E1 component: GO499_09630.
2) 2-(alpha-Hydroxyethyl)thiamine diphosphate + Enzyme N6-(lipoyl)lysine <=> [Dihydrolipoyllysine-residue acetyltransferase] S-acetyldihydrolipoyllysine + Thiamin diphosphate (R03270, EC 1.2.4.1). Catalysed by pyruvate dehydrogenase E1 component subunit alpha: pdhA; pyruvate dehydrogenase E1 component subunit beta: GO499_04865; pyruvate dehydrogenase E1 component: GO499_09630.
3) [Dihydrolipoyllysine-residue acetyltransferase] S-acetyldihydrolipoyllysine <=> Acetyl-CoA + Enzyme N6-(dihydrolipoyl)lysine. Acetyl-CoA + Enzyme N6-(dihydrolipoyl)lysine <=> CoA + [Dihydrolipoyllysine-residue acetyltransferase] S-acetyldihydrolipoyllysine (R02569, EC 2.3.1.12). Catalysed by pyruvate dehydrogenase E2 component (dihydrolipoyllysine-residue acetyltransferase): GO499_04860.
* Alternative to steps 1-3: Pyruvate => Acetyl-CoA. Pyruvate + CoA + NAD+ <=> Acetyl-CoA + CO2 + NADH + H+ (R00209, EC 1.2.1.104). Catalysed by pyruvate dehydrogenase E1 component subunit alpha: pdhA; pyruvate dehydrogenase E1 component subunit beta: GO499_04865; pyruvate dehydrogenase E1 component: GO499_09630; dihydrolipoyl dehydrogenase: lpdA, GO499_14405; pyruvate dehydrogenase E2 component (dihydrolipoyllysine-residue acetyltransferase): GO499_04860.
4) Enzyme N6-(dihydrolipoyl)lysine <=> Enzyme N6-(lipoyl)lysine. Reaction R07618 (lpdA, GO499_14405), as in step 6 of module M00009.

Further reactions:
* Oxaloacetate => Phosphoenolpyruvate. ATP + Oxaloacetate <=> ADP + Phosphoenolpyruvate + CO2 (R00341, EC 4.1.1.49). Catalysed by phosphoenolpyruvate carboxykinase (ATP): GO499_18885.
* Pyruvate => Oxaloacetate. ATP + Pyruvate + HCO3- <=> ADP + Orthophosphate + Oxaloacetate (R00344, EC 6.4.1.1). Catalysed by pyruvate carboxylase: pyc (GO499_03630).

Modules complete in this genome:
* Citrate cycle, first carbon oxidation, oxaloacetate => 2-oxoglutarate (M00010)
* Citrate cycle, second carbon oxidation, 2-oxoglutarate => oxaloacetate (M00011)
* Gluconeogenesis, oxaloacetate => fructose-6P (M00003)
* Citrate cycle (TCA cycle, Krebs cycle) (M00009)
* Pyruvate oxidation, pyruvate => acetyl-CoA (M00307)
